Selenocysteinyl-tRNA(Sec) biosynthesis in Clostridium luticellarii

Class: Aminoacyl-tRNA biosynthesis. Proteins placed by automatic annotation (unreviewed entries).

Sub-pathway: L-seryl-tRNA(Sec) from L-serine and tRNA(Sec)
Step 1 of 1: serine--tRNA ligase (EC 6.1.1.11). Genes: serS (CLLU_32790, A0A2T0BAJ1)
  tRNA(Ser) + L-serine + ATP = L-seryl-tRNA(Ser) + AMP + diphosphate + H(+) [RHEA:12292]
  tRNA(Sec) + L-serine + ATP = L-seryl-tRNA(Sec) + AMP + diphosphate + H(+) [RHEA:42580]
